Transferases: transferring selenium-containing groups (EC 2.9) in the metabolic network rhea_GEOMG of Geobacter metallireducens (strain ATCC 53774 / DSM 7210 / GS-15)

- L-seryl-tRNA(Sec) selenium transferase: L-seryl-tRNA(Sec) + selenophosphate <=> L-Selenocysteinyl-tRNA(Sec) + phosphate [generic compartment 1]. Genes: Gmet_0061. EC 2.9.1.1
